Tricarboxylic acid cycle in Bartonella ancashensis

Class: Carbohydrate metabolism. Proteins placed by automatic annotation (unreviewed entries).

Sub-pathway: isocitrate from oxaloacetate
Step 1 of 2: citrate synthase (unknown stereospecificity) (EC 2.3.3.16); citrate (Si)-synthase (EC 2.3.3.1). Genes: PU02_1069 (U3NBL8)
  oxaloacetate + acetyl-CoA + H2O = citrate + CoA + H(+) [RHEA:16845]
Step 2 of 2: aconitate hydratase (EC 4.2.1.3); 2-methylisocitrate dehydratase (EC 4.2.1.99). Genes: PU02_0556 (A0A0M4L6N6)
  citrate = D-threo-isocitrate [RHEA:10336]
  (2S,3R)-3-hydroxybutane-1,2,3-tricarboxylate = 2-methyl-cis-aconitate + H2O [RHEA:17941]

Sub-pathway: succinate from succinyl-CoA (ligase route)
Step 1 of 1: succinate--CoA ligase (ADP-forming) (EC 6.2.1.5); succinate--CoA ligase (GDP-forming) (EC 6.2.1.4). Genes: sucD (PU02_0433, A0A0M4LS80)
  succinate + ATP + CoA = succinyl-CoA + ADP + phosphate [RHEA:17661]
  GTP + succinate + CoA = succinyl-CoA + GDP + phosphate [RHEA:22120]
Step 1 of 1: succinate--CoA ligase (ADP-forming) (EC 6.2.1.5); succinate--CoA ligase (GDP-forming) (EC 6.2.1.4); malate--CoA ligase (EC 6.2.1.9). Genes: sucC (PU02_0434, A0A0M5L0X6)
  succinate + ATP + CoA = succinyl-CoA + ADP + phosphate [RHEA:17661]
  GTP + succinate + CoA = succinyl-CoA + GDP + phosphate [RHEA:22120]
  (S)-malate + ATP + CoA = (S)-malyl-CoA + ADP + phosphate [RHEA:26193]

Sub-pathway: fumarate from succinate (eukaryal route)
Step 1 of 1: succinate dehydrogenase (EC 1.3.5.1). Genes: PU02_0367 (A0A0M3T2P0), PU02_0366 (A0A0M4LHW1)
  a quinone + succinate = fumarate + a quinol [RHEA:40523]

Sub-pathway: (S)-malate from fumarate
Step 1 of 1: fumarate hydratase (EC 4.2.1.2). Genes: fumC (PU02_0181, A0A0M3T2M5)
  (S)-malate = fumarate + H2O [RHEA:12460]

Not placed at a step:
Other members. Genes: gltA (S4WVZ7), PU02_0368 (A0A0M4LFX0)
